Organism: Panicum virgatum
Source: SwitchgrassCyc enzyme list, placed on PMN pathways by enzyme name (computationally predicted pathway/genome database)

Reactions in order:
1. glycerone phosphate + oleoyl-CoA => 1-oleoyl-2-lyso-glycerone phosphate + coenzyme A (EC 2.3.1.42)
   no enzyme is linked to this step in the database
2. 1-oleoyl-2-lyso-glycerone phosphate + NADPH + H+ => 1-oleoyl-sn-glycerol 3-phosphate + NADP+ (EC 1.1.1.101)
   no enzyme is linked to this step in the database
   follows step 4
3. 1-oleoyl-sn-glycerol 3-phosphate + oleoyl-CoA => bisoleoyl phosphatidate + coenzyme A (EC 2.3.1.51)
   no enzyme is linked to this step in the database
   follows step 4
4. sn-glycerol 3-phosphate + oleoyl-CoA => 1-oleoyl-sn-glycerol 3-phosphate + coenzyme A (EC 2.3.1.15)
   no enzyme is linked to this step in the database
   follows step 5
5. glycerone phosphate + NADH + H+ => sn-glycerol 3-phosphate + NAD+ (EC 1.1.1.8)
   enzyme: Glycerol-3-phosphate dehydrogenase, encoded by Pavir.7KG041600, Pavir.7NG025117
   enzyme: glycerol 3-phosphate dehydrogenase, encoded by Pavir.2KG161200, Pavir.5NG646800, Pavir.5NG552000, Pavir.3NG079563, Pavir.5NG623900, Pavir.3KG373200, Pavir.5KG585000, Pavir.5KG757800, Pavir.2NG104703, Pavir.5KG778400

Genes (12): Pavir.7KG041600, Pavir.2KG161200, Pavir.5NG646800, Pavir.5NG552000, Pavir.3NG079563, Pavir.5NG623900, Pavir.3KG373200, Pavir.5KG585000, Pavir.5KG757800, Pavir.7NG025117, Pavir.2NG104703, Pavir.5KG778400

The pathway described above is: phosphatidate biosynthesis (yeast)

Identifier: PWY-7411
Pathway class: Phospholipid Biosynthesis
Linked pathways: glycerone phosphate -> glycolysis; bisoleoyl phosphatidate -> phospholipid remodeling (phosphatidate) -> diacylglycerol and triacylglycerol biosynthesis -> CDP-diacylglycerol biosynthesis I
Evidence in the reference record: experimental
References: PMID 22910056, 21275641, 9370313, 10617610, 11544256, 1499720, 19150427, 2542283, 9401016, 10049376, 20332534, 16135509, 16267052, 20016004, 8408076, 1767529, 22090344

Summary (from the reference record of this pathway):
Phosphatidate (PA) is a central metabolite for the biosynthesis of triacylglycerols and major phospholipids such as phosphatidylcholine (PC), phosphatidylethanolamine (PE), phosphatidylserine (PS) and phosphatidylinositol (PI), the latter being synthesized through the metabolization of PA via the CDP-diacylglycerol pathway (see CDP-diacylglycerol biosynthesis I) [PMID 20332534]. Phosphatidate is known to be synthesized in yeast [PMID 10049376, 9401016] and mammals [PMID 9370313] by two pathways, one pathway takes the route via sn-glycerol 3-phosphate (G3P) (see phosphatidate biosynthesis II (the glycerol-3-phosphate pathway)) and the other pathway produces phosphatidate through glycerone phosphate (DHAP) (see phosphatidate biosynthesis I (the dihydroxyacetone pathway)). 

The impact of phosphatidate on the regulation of phospholipid biosynthesis has been under investigation for some time. It could be demonstrated that the transcriptional regulation of gene expression in Saccharomyces cerevisiae is subject to the content of phosphatidate in the cell which controls the biochemistry of enzymes active in the synthesis of phospholipids [PMID 21275641]. The formation of diacylglycerol (DAG), a precursor for triacylglycerol (TAG) and phospholipid biosynthesis, is catalyzed both by the triacylglycerol lipase TGL4 [PMID 16135509] and phosphatidate phosphatase PAH1 [PMID 2542283], the former catalyzing the degradation of TAG and the latter forming DAG by dephosphorylation of phosphatidate (PA). Both enzymes are regulated in their activity through a cyclin-dependent kinase (CDK1/CDC28) which phosphorylates both enzymes resulting in the activation of TGL4 and inactivation of PAH1 indicating their control of the flux in the DAG/TAG pathway, the gateway to phospholipids synthesis [PMID 19150427, 22910056]. 

In the G3P pathway glycerone phosphate is reduced to sn-glycerol 3-phosphate which is catalyzed by the NAD-dependent glycerol-3-phosphate dehydrogenase encoded in yeast by GPD1 [PMID 1499720]. Glycerol-3-phosphate is then the substrate for the two enzymes expressing dual glycerol-3-phosphate O-acyltransferase/dihydroxyacetone phosphate acyltransferase activity, i.e. SCT1p and GPT2p [PMID 11544256] which results in the formation of an lyso-phosphatidate. In the DHAP branch the latter enzymes also catalyze the esterification of glycerone phosphate with a fatty acid forming a lyso-glycerone phosphate which is subsequently reduced by the 1-acyl dihydroxyacetone phosphate reductase encoded by AYR1 [PMID 10617610] yielding the corresponding lyso-phosphatidate. In the last step of the pathway lyso-phosphatidate undergoes another acylation which forms the key product for phospholipid biosynthesis, i.e. phosphatidate. Because of the central metabolic position of phosphatidate it is not unexpected that many of the lyso-phospholipid acyltransferases accept lyso-phosphatidate, e.g. 1-oleoyl-sn-glycerol 3-phosphate as substrate and re-esterify it to the corresponding phosphatidate molecular species, e.g. bisoleoyl phosphatidate with varying efficiency. Besides the triacylglycerol lipases TGL4p [PMID 16135509, 16267052, 20332534] and TGL5p [PMID 16135509, 20016004] which also demonstrated oleoyl-CoA:lysophosphatidate acyltransferase (LPAT) activity the major LPATs in Saccharomyces cerevisiae are SLC1p [PMID 8408076, 1767529] and LOA1p [PMID 22090344] which have both a dual location at the endoplasmatic reticulum and lipid droplets in the yeast cell.
